One subsystem of EMBL GEMs Marinobacter daepoensis DSM 16072, a genome-scale metabolic model of Marinobacter daepoensis DSM 16072: 24 reactions and 2 genes.
The model file names no subsystems; reactions are grouped by the subsystem or pathway that their identifiers have in BiGG, VMH, KEGG or MetaCyc, so a group may be only a fragment of its pathway.

1. 3 Hydroxyacyl ACPCoA Transacylase
   (R)-3-Hydroxydecanoyl-[acyl-carrier protein] + CoA ⇌ Acyl carrier protein + (R)-Hydroxydecanoyl-CoA  (cytosol)

2. 3 Hydroxyacyl ACPCoA Transacylase
   (R)-3-Hydroxydodecanoyl-[acyl-carrier protein] + CoA ⇌ Acyl carrier protein + (R)-3-Hydroxydodecanoyl-CoA  (cytosol)

3. 3 Hydroxyacyl ACPCoA Transacylase
   (R)-3-Hydroxytetradecanoyl-[acyl-carrier protein] + CoA ⇌ Acyl carrier protein + (R)-3-hydroxytetradecanoyl-coa  (cytosol)

4. 3 Hydroxyacyl ACPCoA Transacylase
   (R)-3-Hydroxyhexanoyl-[acyl-carrier protein] + CoA ⇌ Acyl carrier protein + (R)-Hydroxyhexanoyl-CoA  (cytosol)

5. 3 Hydroxyacyl ACPCoA Transacylase
   (R)-3-Hydroxyoctanoyl-[acyl-carrier protein] + CoA ⇌ Acyl carrier protein + (R)-Hydroxyoctanoyl-CoA  (cytosol)

6. PHAPC80
   (R)-Hydroxyoctanoyl-CoA + Medium-chain length Polyhydroxyalkanoate growing. → CoA + C8:0-Medium-chain length Polyhydroxyalkanoate.  (cytosol)
   Genes: WP_029653886.1

7. DPHAPC80
   CoA + C8:0-Medium-chain length Polyhydroxyalkanoate. → (R)-Hydroxyoctanoyl-CoA + Medium-chain length Polyhydroxyalkanoate growing.  (cytosol)

8. 3R  3 Hydroxyacyl CoANADP oxidoreductase, EC 1.1.1.36
   3-Oxooctanoyl-CoA + H+ + NADPH ⇌ NADP+ + (R)-Hydroxyoctanoyl-CoA  (cytosol)
   Genes: WP_029653921.1

9. PHAPC100
   (R)-Hydroxydecanoyl-CoA + Medium-chain length Polyhydroxyalkanoate growing. → CoA + C10:0-Medium-chain length Polyhydroxyalkanoate.  (cytosol)
   Genes: WP_029653886.1

10. DPHAPC100
   CoA + C10:0-Medium-chain length Polyhydroxyalkanoate. → (R)-Hydroxydecanoyl-CoA + Medium-chain length Polyhydroxyalkanoate growing.  (cytosol)

11. 3R  3 Hydroxyacyl CoANADP oxidoreductase, EC 1.1.1.36
   3-Oxodecanoyl-CoA + H+ + NADPH ⇌ NADP+ + (R)-Hydroxydecanoyl-CoA  (cytosol)
   Genes: WP_029653921.1

12. PHAPC120
   (R)-3-Hydroxydodecanoyl-CoA + Medium-chain length Polyhydroxyalkanoate growing. → CoA + C12:0-Medium-chain length Polyhydroxyalkanoate.  (cytosol)
   Genes: WP_029653886.1

13. DPHAPC120
   CoA + C12:0-Medium-chain length Polyhydroxyalkanoate. → (R)-3-Hydroxydodecanoyl-CoA + Medium-chain length Polyhydroxyalkanoate growing.  (cytosol)

14. R  Hydroxyacyl CoANADP oxidoreductase
   3-Oxododecanoyl-CoA + H+ + NADPH ⇌ NADP+ + (R)-3-Hydroxydodecanoyl-CoA  (cytosol)
   Genes: WP_029653921.1

15. PHAPC121
   (R)-Hydroxydodecanoyl-5-en-CoA + Medium-chain length Polyhydroxyalkanoate growing. → CoA + C12:1-Medium-chain length Polyhydroxyalkanoate.  (cytosol)
   Genes: WP_029653886.1

16. DPHAPC121
   CoA + C12:1-Medium-chain length Polyhydroxyalkanoate. → (R)-Hydroxydodecanoyl-5-en-CoA + Medium-chain length Polyhydroxyalkanoate growing.  (cytosol)

17. PHAPC140
   (R)-3-hydroxytetradecanoyl-coa + Medium-chain length Polyhydroxyalkanoate growing. → CoA + C14:0-Medium-chain length Polyhydroxyalkanoate.  (cytosol)
   Genes: WP_029653886.1

18. DPHAPC140
   CoA + C14:0-Medium-chain length Polyhydroxyalkanoate. → (R)-3-hydroxytetradecanoyl-coa + Medium-chain length Polyhydroxyalkanoate growing.  (cytosol)

19. 3R  3 Hydroxyacyl CoANADP oxidoreductase, EC 1.1.1.36
   3-Oxotetradecanoyl-CoA + H+ + NADPH ⇌ NADP+ + (R)-3-hydroxytetradecanoyl-coa  (cytosol)
   Genes: WP_029653921.1

20. PHAPC141
   (R)-3-hydroxy-cis-myristol-7-eoyl-CoA + Medium-chain length Polyhydroxyalkanoate growing. → CoA + C14:1-Medium-chain length Polyhydroxyalkanoate.  (cytosol)
   Genes: WP_029653886.1

21. DPHAPC141
   CoA + C14:1-Medium-chain length Polyhydroxyalkanoate. → (R)-3-hydroxy-cis-myristol-7-eoyl-CoA + Medium-chain length Polyhydroxyalkanoate growing.  (cytosol)

22. PHAPC60
   (R)-Hydroxyhexanoyl-CoA + Medium-chain length Polyhydroxyalkanoate growing. → CoA + C6:0-Medium-chain length Polyhydroxyalkanoate  (cytosol)
   Genes: WP_029653886.1

23. DPHAPC60
   CoA + C6:0-Medium-chain length Polyhydroxyalkanoate → (R)-Hydroxyhexanoyl-CoA + Medium-chain length Polyhydroxyalkanoate growing.  (cytosol)

24. 3R  3 Hydroxyacyl CoANADP oxidoreductase, EC 1.1.1.36
   3-Oxohexanoyl-CoA + H+ + NADPH ⇌ NADP+ + (R)-Hydroxyhexanoyl-CoA  (cytosol)
   Genes: WP_029653921.1

Subsystem: PHAs Metabolism